Pathway: Nicotinate and nicotinamide metabolism - Mesorhizobium mediterraneum
KEGG pathway mmei00760
Organism: Mesorhizobium mediterraneum (Prokaryotes > Bacteria > Alphaproteobacteria > Mesorhizobium)
Projected from a reference pathway through KEGG orthologs, so not all of it need apply to this organism.
Class: Metabolism > Metabolism of cofactors and vitamins

[NAD biosynthesis, aspartate => quinolinate => NAD (module M00115, complete in this genome)]
1) L-Aspartate => Iminoaspartate. L-Aspartate + Oxygen <=> Iminoaspartate + Hydrogen peroxide (R00481, EC 1.4.3.16). Catalysed by L-aspartate oxidase: LRP31_10930.
2) Iminoaspartate => Quinolinate. Quinolinate + 2 H2O + Orthophosphate <=> Iminoaspartate + Glycerone phosphate (R04292, EC 2.5.1.72). Catalysed by quinolinate synthase: nadA (LRP31_10935).
3) Quinolinate => Nicotinate D-ribonucleotide. Nicotinate D-ribonucleotide + Diphosphate + CO2 <=> Quinolinate + 5-Phospho-alpha-D-ribose 1-diphosphate (R03348, EC 2.4.2.19). Catalysed by nicotinate-nucleotide pyrophosphorylase (carboxylating): nadC (LRP31_10925).
4) Nicotinate D-ribonucleotide <=> Deamino-NAD+. ATP + Nicotinate D-ribonucleotide <=> Diphosphate + Deamino-NAD+ (R03005, EC 2.7.7.18). Catalysed by nicotinate-nucleotide adenylyltransferase: LRP31_05720.
5) Deamino-NAD+ => NAD+. ATP + Deamino-NAD+ + Ammonia <=> AMP + Diphosphate + NAD+ (R00189, EC 6.3.1.5). Catalysed by NAD+ synthase: LRP31_19690, nadE (LRP31_20655), nadE (LRP31_23535).

[Further reactions]
Maleic acid <=> Fumarate (R01087, EC 5.2.1.1). Catalysed by maleate isomerase: LRP31_03695, eutA (LRP31_14680).
Succinate semialdehyde => Succinate. Succinate semialdehyde + NAD+ + H2O <=> Succinate + NADH + H+ (R00713, EC 1.2.1.16). Catalysed by succinate-semialdehyde dehydrogenase / glutarate-semialdehyde dehydrogenase: LRP31_09995, LRP31_10315, LRP31_10500, LRP31_10675, LRP31_14095, LRP31_18430.
Succinate semialdehyde => Succinate. Succinate semialdehyde + NADP+ + H2O <=> Succinate + NADPH + H+ (R00714, EC 1.2.1.16, 1.2.1.79). Catalysed by succinate-semialdehyde dehydrogenase / glutarate-semialdehyde dehydrogenase: LRP31_09995, LRP31_10315, LRP31_10500, LRP31_10675, LRP31_14095, LRP31_18430.
6-Hydroxynicotinate => 6-Oxo-1,4,5,6-tetrahydronicotinate. 6-Hydroxynicotinate + Reduced ferredoxin <=> 6-Oxo-1,4,5,6-tetrahydronicotinate + Oxidized ferredoxin (R03164, EC 1.3.7.1). Catalysed by 6-hydroxynicotinate reductase: LRP31_02655.
6-Oxo-1,4,5,6-tetrahydronicotinate => 2-Formylglutarate. 6-Oxo-1,4,5,6-tetrahydronicotinate + 2 H2O <=> 2-Formylglutarate + Ammonia (R07984, EC 3.5.2.18). Catalysed by enamidase: LRP31_30505.
Nicotinate D-ribonucleotide <=> Nicotinate. Nicotinate D-ribonucleotide + Diphosphate + ADP + Orthophosphate <=> Nicotinate + 5-Phospho-alpha-D-ribose 1-diphosphate + ATP + H2O + H+ (R01724, EC 6.3.4.21). Catalysed by nicotinate phosphoribosyltransferase: pncB (LRP31_02710).
Nicotinate D-ribonucleotide => Nicotinate D-ribonucleoside. Nicotinate D-ribonucleotide + H2O <=> Nicotinate D-ribonucleoside + Orthophosphate (R03346, EC 3.1.3.5). Catalysed by 5'/3'-nucleotidase: surE (LRP31_19010); 5'-nucleotidase / UDP-sugar diphosphatase: LRP31_11775.
Nicotinate D-ribonucleoside <=> Nicotinate. Nicotinate D-ribonucleoside + Orthophosphate <=> Nicotinate + alpha-D-Ribose 1-phosphate + H+ (R02295, EC 2.4.2.1). Catalysed by purine-nucleoside phosphorylase: LRP31_11315; purine-nucleoside phosphorylase: LRP31_19880.
Deamino-NAD+ => Nicotinate D-ribonucleotide. Deamino-NAD+ + H2O <=> AMP + Nicotinate D-ribonucleotide (R03004, EC 3.6.1.22, 3.6.1.9). Catalysed by NAD+ diphosphatase: nudC (LRP31_00335); nucleoside triphosphate diphosphatase: mazG (LRP31_21885).
Nicotinamide => Nicotinate. Nicotinamide + H2O <=> Nicotinate + Ammonia (R01268, EC 3.5.1.19). Catalysed by nicotinamidase/pyrazinamidase: pncA (LRP31_02670).
NAD+ => Nicotinamide D-ribonucleotide. NAD+ + H2O <=> AMP + Nicotinamide D-ribonucleotide (R00103, EC 3.6.1.22, 3.6.1.9). Catalysed by NAD+ diphosphatase: nudC; nucleoside triphosphate diphosphatase: mazG.
Nicotinamide D-ribonucleotide <=> NAD+. ATP + Nicotinamide D-ribonucleotide <=> Diphosphate + NAD+ (R00137, EC 2.7.7.18). Catalysed by nicotinate-nucleotide adenylyltransferase: LRP31_05720.
NAD+ => NADP+. ATP + NAD+ <=> ADP + NADP+ (R00104, EC 2.7.1.23). Catalysed by NAD+ kinase: LRP31_22590.
NAD+ <=> NADP+. NADPH + NAD+ <=> NADP+ + NADH (R00112, EC 1.6.1.1). Catalysed by NAD(P) transhydrogenase: sthA (LRP31_24235).
NAD+ <=> NADP+. NADPH + NAD+ + H+ <=> NADP+ + NADH + H+ (R13176, EC 7.1.1.1). Catalysed by proton-translocating NAD(P)+ transhydrogenase subunit alpha: LRP31_01430, LRP31_01435; proton-translocating NAD(P)+ transhydrogenase subunit beta: LRP31_01425.
Nicotinamide D-ribonucleotide => Nicotinate D-ribonucleotide. Nicotinamide D-ribonucleotide + H2O <=> Nicotinate D-ribonucleotide + Ammonia (R02322, EC 3.5.1.42). Catalysed by nicotinamide-nucleotide amidase: LRP31_21935.
Nicotinamide D-ribonucleotide => Nicotinamide-beta-riboside. Nicotinamide D-ribonucleotide + H2O <=> Nicotinamide-beta-riboside + Orthophosphate (R02323, EC 3.1.3.5). Catalysed by 5'/3'-nucleotidase: surE; 5'-nucleotidase / UDP-sugar diphosphatase: LRP31_11775.
Nicotinamide-beta-riboside <=> Nicotinamide. Nicotinamide-beta-riboside + Orthophosphate <=> Nicotinamide + alpha-D-Ribose 1-phosphate (R02294, EC 2.4.2.1). Catalysed by purine-nucleoside phosphorylase: LRP31_11315; purine-nucleoside phosphorylase: LRP31_19880.

[Modules complete in this genome]
NAD biosynthesis, aspartate => quinolinate => NAD (M00115)
